L-leucine degradation in Leishmania orientalis

Class: Amino-acid degradation. Proteins placed by automatic annotation (unreviewed entries).

Sub-pathway: (S)-3-hydroxy-3-methylglutaryl-CoA from 3-isovaleryl-CoA
Step 2 of 3: methylcrotonoyl-CoA carboxylase (EC 6.4.1.4). Genes: LSCM4_05998 (A0A836KTR7)
  3-methylbut-2-enoyl-CoA + hydrogencarbonate + ATP = 3-methyl-(2E)-glutaconyl-CoA + ADP + phosphate + H(+) [RHEA:13589]
